# Other types of O-glycan biosynthesis - Schizophyllum commune
KEGG pathway scm00514
Organism: Schizophyllum commune (Eukaryotes > Fungi > Basidiomycetes > Agaricomycetes)
Derived from the reference map by orthology, which does not show that the pathway is active here.
Class: Metabolism > Glycan biosynthesis and metabolism

O-linked glycosylation is the attachment of monosaccharides to the hydroxyl groups of amino acids, mostly serine and threonine, and is found in eukaryotes, archaea and bacteria. O-glycans exhibit diverse types of modifications where the innermost monosaccharide is N-acetylgalactosamine (map00512), mannose in mammals (map00515), and others (this map) including N-acetylglucosamine, fucose, glucose, galactose, mannose in yeast and arabinose in plants.

Reactions:
Dolichyl phosphate D-mannose + [Protein]-L-serine <=> Dolichyl phosphate + G13027 (R07620, EC 2.4.1.109). Catalysed by dolichyl-phosphate-mannose-protein mannosyltransferase: SCHCODRAFT_02608656 (SCHCO_02608656), SCHCODRAFT_02619483 (SCHCO_02619483), SCHCODRAFT_02645933 (SCHCO_02645933).
GDP-D-mannose + G13027 <=> GDP + G10737 (R09300, EC 2.4.1.-). Catalysed by alpha 1,2-mannosyltransferase: SCHCODRAFT_02140002 (SCHCO_02140002), SCHCODRAFT_02595505 (SCHCO_02595505), SCHCODRAFT_02604710 (SCHCO_02604710), SCHCODRAFT_02605277 (SCHCO_02605277), SCHCODRAFT_02629206 (SCHCO_02629206).
GDP-D-mannose + G10737 <=> GDP + G10842 (R09301, EC 2.4.1.-). Catalysed by alpha 1,2-mannosyltransferase: SCHCODRAFT_02140002, SCHCODRAFT_02595505, SCHCODRAFT_02604710, SCHCODRAFT_02605277, SCHCODRAFT_02629206.
